# Vesicle trafficking > Golgi-ER retrograde trafficking > protein cargo receptor activities > cargo receptor (ERV-A)

Organism: Helianthus annuus
Source: MapMan bin assignment (PLAZA 5.0)

Genes assigned to this bin (6):
- HanXRQChr03g0066931
- HanXRQChr11g0338141
- HanXRQChr15g0491371
- HanXRQChr06g0171681
- HanXRQChr17g0541131
- HanXRQChr09g0249601

Identifier: 22.2.2.1
Parent bin: Vesicle trafficking > Golgi-ER retrograde trafficking > protein cargo receptor activities
